RNA biosynthesis > RNA polymerase II-dependent transcription > transcription initiation > TFIIh basal transcription factor complex > CAK kinase module > cyclin component
Panicum hallii, MapMan bin assignment (PLAZA 5.0)

Identifier: 15.3.3.5.2.1
Parent bin: RNA biosynthesis > RNA polymerase II-dependent transcription > transcription initiation > TFIIh basal transcription factor complex > CAK kinase module

Genes assigned to this bin (1):
- Pahal.9G096100
